Pathway: Terpenoid backbone biosynthesis - Klebsiella terrigena
KEGG pathway rtg00900
Organism: Klebsiella terrigena (Prokaryotes > Bacteria > Enterobacteria > Klebsiella)
Derived from the reference map by orthology, which does not show that the pathway is active here.
Class: Metabolism > Metabolism of terpenoids and polyketides

[C10-C20 isoprenoid biosynthesis, bacteria (module M00364, complete in this genome)]
1. Dimethylallyl diphosphate + Isopentenyl diphosphate => Geranyl diphosphate. Dimethylallyl diphosphate + Isopentenyl diphosphate <=> Diphosphate + Geranyl diphosphate (R01658, EC 2.5.1.1). Catalysed by farnesyl diphosphate synthase: ispA (NCTC13098_05816).
2. Geranyl diphosphate + Isopentenyl diphosphate => trans,trans-Farnesyl diphosphate. Geranyl diphosphate + Isopentenyl diphosphate <=> Diphosphate + trans,trans-Farnesyl diphosphate (R02003, EC 2.5.1.10). Catalysed by farnesyl diphosphate synthase: ispA.
3. trans,trans-Farnesyl diphosphate + Isopentenyl diphosphate => Geranylgeranyl diphosphate. Reaction R02061. No gene is listed for this step.

[C5 isoprenoid biosynthesis, non-mevalonate pathway (module M00096, partly present)]
1. D-Glyceraldehyde 3-phosphate + Pyruvate <=> 1-Deoxy-D-xylulose 5-phosphate. Pyruvate + D-Glyceraldehyde 3-phosphate <=> 1-Deoxy-D-xylulose 5-phosphate + CO2 (R05636, EC 2.2.1.7). Catalysed by 1-deoxy-D-xylulose-5-phosphate synthase: dxs_4 (NCTC13098_05817).
2. 1-Deoxy-D-xylulose 5-phosphate => 2-C-Methyl-D-erythritol 4-phosphate. 2-C-Methyl-D-erythritol 4-phosphate + NADP+ <=> 1-Deoxy-D-xylulose 5-phosphate + NADPH + H+ (R05688, EC 1.1.1.267). Catalysed by 1-deoxy-D-xylulose-5-phosphate reductoisomerase: dxr (NCTC13098_06080).
3. 2-C-Methyl-D-erythritol 4-phosphate => 4-(Cytidine 5'-diphospho)-2-C-methyl-D-erythritol. 2-C-Methyl-D-erythritol 4-phosphate + CTP <=> 4-(Cytidine 5'-diphospho)-2-C-methyl-D-erythritol + Diphosphate (R05633, EC 2.7.7.60). Catalysed by 2-C-methyl-D-erythritol 4-phosphate cytidylyltransferase: ispD_1 (NCTC13098_01436).
4. 4-(Cytidine 5'-diphospho)-2-C-methyl-D-erythritol => 2-Phospho-4-(cytidine 5'-diphospho)-2-C-methyl-D-erythritol. 4-(Cytidine 5'-diphospho)-2-C-methyl-D-erythritol + ATP <=> 2-Phospho-4-(cytidine 5'-diphospho)-2-C-methyl-D-erythritol + ADP (R05634, EC 2.7.1.148). Catalysed by 4-diphosphocytidyl-2-C-methyl-D-erythritol kinase: ispE (NCTC13098_02982).
5. 2-Phospho-4-(cytidine 5'-diphospho)-2-C-methyl-D-erythritol => 2-C-Methyl-D-erythritol 2,4-cyclodiphosphate. Reaction R05637. No gene is listed for this step.
6. 2-C-Methyl-D-erythritol 2,4-cyclodiphosphate => 1-Hydroxy-2-methyl-2-butenyl 4-diphosphate. 2-C-Methyl-D-erythritol 2,4-cyclodiphosphate + 2 Reduced ferredoxin <=> 1-Hydroxy-2-methyl-2-butenyl 4-diphosphate + H2O + 2 Oxidized ferredoxin (R08689, EC 1.17.7.1). Catalysed by (E)-4-hydroxy-3-methylbut-2-enyl-diphosphate synthase: ispG (NCTC13098_01758). Alternatively: 1-Hydroxy-2-methyl-2-butenyl 4-diphosphate + H2O + Oxidized flavodoxin <=> 2-C-Methyl-D-erythritol 2,4-cyclodiphosphate + Reduced flavodoxin (R10859, EC 1.17.7.3). Catalysed by (E)-4-hydroxy-3-methylbut-2-enyl-diphosphate synthase: ispG.
7. 1-Hydroxy-2-methyl-2-butenyl 4-diphosphate => Isopentenyl diphosphate. 1-Hydroxy-2-methyl-2-butenyl 4-diphosphate + 2 Reduced ferredoxin + 2 H+ <=> Isopentenyl diphosphate + 2 Oxidized ferredoxin + H2O (R05884, EC 1.17.7.4). Catalysed by 4-hydroxy-3-methylbut-2-en-1-yl diphosphate reductase: ispH (NCTC13098_06297).
8. Isopentenyl diphosphate <=> Dimethylallyl diphosphate (R01123, EC 5.3.3.2). Catalysed by isopentenyl-diphosphate Delta-isomerase: idi (NCTC13098_01091).

[Further reactions]
* Acetyl-CoA <=> Acetoacetyl-CoA. 2 Acetyl-CoA <=> CoA + Acetoacetyl-CoA (R00238, EC 2.3.1.9). Catalysed by acetyl-CoA C-acetyltransferase: thlA_2 (NCTC13098_01248).
* trans-Anhydromevalonate 5-phosphate => Isopentenyl phosphate. trans-Anhydromevalonate 5-phosphate <=> Isopentenyl phosphate + CO2 (R12895, EC 4.1.1.126). Catalysed by flavin prenyltransferase: pad1 (NCTC13098_01944).
* 1-Hydroxy-2-methyl-2-butenyl 4-diphosphate => Dimethylallyl diphosphate. Dimethylallyl diphosphate + 2 Oxidized ferredoxin + H2O <=> 1-Hydroxy-2-methyl-2-butenyl 4-diphosphate + 2 Reduced ferredoxin + 2 H+ (R08210, EC 1.17.7.4). Catalysed by 4-hydroxy-3-methylbut-2-en-1-yl diphosphate reductase: ispH.
* trans,trans-Farnesyl diphosphate => di-trans,poly-cis-Undecaprenyl diphosphate. trans,trans-Farnesyl diphosphate + 8 Isopentenyl diphosphate <=> di-trans,poly-cis-Undecaprenyl diphosphate + 8 Diphosphate (R06447, EC 2.5.1.31). Catalysed by undecaprenyl diphosphate synthase: uppS (NCTC13098_06079).
* trans,trans-Farnesyl diphosphate => all-trans-Octaprenyl diphosphate. trans,trans-Farnesyl diphosphate + 5 Isopentenyl diphosphate <=> all-trans-Octaprenyl diphosphate + 5 Diphosphate (R09248, EC 2.5.1.90). Catalysed by octaprenyl-diphosphate synthase: ispB (NCTC13098_00684).

[Modules complete in this genome]
* C10-C20 isoprenoid biosynthesis, bacteria (M00364)
